Organism: Candidatus Cardinium hertigii. Proteins placed by automatic annotation (unreviewed entries).

Member: ribonucleoside-diphosphate reductase (EC 1.17.4.1). Genes: nrdA (DK880_00761, A0A2Z3LJ46), EDM02_02275 (A0A3N2QCF7)
  a 2'-deoxyribonucleoside 5'-diphosphate + [thioredoxin]-disulfide + H2O = a ribonucleoside 5'-diphosphate + [thioredoxin]-dithiol [RHEA:23252]
Other members. Genes: nrdB (DK880_00760, A0A2Z3L9M9), EDM02_02270 (A0A3N2QCQ0)

Pathway: DNA replication (genetic information processing) in Candidatus Cardinium hertigii.
